One subsystem of AGORA2 Collinsella aerofaciens ERR1204034, a genome-scale metabolic model of Collinsella aerofaciens ERR1204034, version 2.01: 6 reactions and 10 genes.

1. Alanine Racemase, EC 5.1.1.1
   L-alanine <-> D-alanine  (cytosol)
   Genes: ERR1204034.contigs.RAST.CDS.27

2. D-alanine--D-alanine ligase (EC 6.3.2.4)
   2 D-alanine + ATP -> ADP + D-Alanyl-D-alanine + H+ + phosphate  (cytosol)

3. Argininosuccinate Synthase, EC 6.3.4.5
   L-aspartate + ATP + L-citrulline -> AMP + N(omega)-(L-Arginino)succinate + H+ + Diphosphate  (cytosol)
   Genes: ERR1204034.contigs.RAST.CDS.436

4. Argininosuccinate Lyase, EC 4.3.2.1
   N(omega)-(L-Arginino)succinate <-> L-arginine + Fumarate  (cytosol)
   Genes: ERR1204034.contigs.RAST.CDS.438

5. Asparagine Synthase (Glutamine-Hydrolysing), EC 6.3.5.4
   L-aspartate + ATP + L-glutamine + H2O -> AMP + L-asparagine + L-glutamate + H+ + Diphosphate  (cytosol)
   Genes: ERR1204034.contigs.RAST.CDS.1685

6. Aspartate Transaminase, EC 2.6.1.1
   2-Oxoglutarate + L-aspartate <-> L-glutamate + Oxaloacetate  (cytosol)
   Genes: ERR1204034.contigs.RAST.CDS.1221 or ERR1204034.contigs.RAST.CDS.584 or ERR1204034.contigs.RAST.CDS.525 or ERR1204034.contigs.RAST.CDS.1635 or ERR1204034.contigs.RAST.CDS.716 or ERR1204034.contigs.RAST.CDS.112

Genes: ERR1204034.contigs.RAST.CDS.27, ERR1204034.contigs.RAST.CDS.438, ERR1204034.contigs.RAST.CDS.436, ERR1204034.contigs.RAST.CDS.1685, ERR1204034.contigs.RAST.CDS.1221, ERR1204034.contigs.RAST.CDS.584, ERR1204034.contigs.RAST.CDS.525, ERR1204034.contigs.RAST.CDS.1635, ERR1204034.contigs.RAST.CDS.716, ERR1204034.contigs.RAST.CDS.112

Subsystem: Alanine and aspartate metabolism